Monoterpenoid biosynthesis in Citrobacter telavivensis
Subsystem of 2653933.3 (emmamglass/ProbioticsAndWomensHealth), a genome-scale metabolic model of Citrobacter telavivensis. It holds 4 reactions and 1 gene.
The model file names no subsystems; reactions are grouped by the subsystem or pathway that their identifiers have in BiGG, VMH, KEGG or MetaCyc, so a group may be only a fragment of its pathway.

1. (-)-Limonene,NADPH:oxygen oxidoreductase (6-hydroxylating) (rxn01786_c), EC 1.14.13.48
   NADPH + O2 + H+ + Limonene -> (-)-trans-Carveol + H2O + NADP  (cytosol)
   Genes: ag:AAC25032

2. Carveol Dehydrogenase (rxn19263_c), EC 1.1.1.243
   NADP + (-)-trans-Carveol <-> Carvol + NADPH + H+  (cytosol)
   Genes: ag:AAC25032

3. (-)-Limonene,NADPH:oxygen oxidoreductase (7-hydroxylating) (rxn01788_c), EC 1.14.13.49
   NADPH + O2 + H+ + Limonene -> Perillyl alcohol + H2O + NADP  (cytosol)
   Genes: ag:AAC25032

4. Geranyl-Diphosphate Diphosphate-Lyase [Cyclizing, (-)-Endo-Fenchol-Forming] (rxn01467_c), EC 4.2.3.10
   H2O + Geranyldiphosphate <-> Fenchyl alcohol + PPi + H+  (cytosol)